L-leucine degradation in Fulmarus glacialis

Class: Amino-acid degradation. Proteins placed by automatic annotation (unreviewed entries).

Sub-pathway: (S)-3-hydroxy-3-methylglutaryl-CoA from 3-isovaleryl-CoA
Step 2 of 3: methylcrotonoyl-CoA carboxylase (EC 6.4.1.4). Genes: N327_11596 (A0A093IXX6), N327_11448 (A0A093IY73)
  3-methylbut-2-enoyl-CoA + hydrogencarbonate + ATP = 3-methyl-(2E)-glutaconyl-CoA + ADP + phosphate + H(+) [RHEA:13589]
